Target: Tspo
Organism: Mus musculus (translated from human by orthology)
Evidence: text mining, prediction, high-throughput screens or automatic expansion of pathway diagrams; not curated as such by hand
Identifier: P50637
Protein name: Translocator protein

Text-mined or predicted regulation:
1. Sp1 induces transcription of Tspo [ENCODE-distal, ExTRI; PMID 17402746, 21958735]
2. Sp3 (Transcription factor Sp3) induces transcription of Tspo [ExTRI; PMID 17402746, 21958735]
3. Spi1 (Transcription factor PU.1) induces transcription of Tspo [ExTRI; PMID 17402746, 20469933]
4. Irf4 (Interferon regulatory factor 4) induces transcription of Tspo [ExTRI; PMID 22888789]
5. Jun (Transcription factor Jun) induces transcription of Tspo [ExTRI; PMID 18975922]
6. Myc (Myc proto-oncogene protein) induces transcription of Tspo [TFactS, DoRothEA confidence D; PMID 11983916]
7. Ppara (Peroxisome proliferator-activated receptor alpha) represses transcription of Tspo [GEREDB; PMID 12072389]
8. Sp4 induces transcription of Tspo [ExTRI; PMID 21958735]
9. Tp53 (Cellular tumor antigen p53) induces transcription of Tspo [ExTRI; PMID 22888789]
10. Transcription factors without a cited paper, each regulates transcription of Tspo: Batf, Bcl11a, Bcl3, Bhlhe40, Ebf1, Ep300, Hdac2, Hnf4a, Hnf4g, Mafk, Mef2a, Nfkb1, Pax5, Rxra, Tcf12, Tcf4, Usf1, Usf2, Zeb1 [ENCODE-distal]; Cebpa [ARACNe-GTEx, PAZAR, DoRothEA confidence D]; Ctcf [ENCODE-distal, PAZAR, DoRothEA confidence D]; Foxa1, Mitf, Tfap2c, Vdr [PAZAR, DoRothEA confidence D]